# Protein biosynthesis > translation initiation > Pre-Initiation Complex (PIC) module > eIF2 Met-tRNA binding factor activity > eIF2-regulatory factor (eIF5C)

Organism: Elaeis guineensis
Source: MapMan bin assignment (PLAZA 5.0)

Genes assigned to this bin (2):
- p5.00_sc00149_p0050
- p5.00_sc00209_p0024

Identifier: 17.4.1.2.4
Parent bin: Protein biosynthesis > translation initiation > Pre-Initiation Complex (PIC) module > eIF2 Met-tRNA binding factor activity
